One subsystem of 1689270.3 (emmamglass/ProbioticsAndWomensHealth), a genome-scale metabolic model of Intestinimonas timonensis: 5 reactions and 15 genes.
The model file names no subsystems; reactions are grouped by the subsystem or pathway that their identifiers have in BiGG, VMH, KEGG or MetaCyc, so a group may be only a fragment of its pathway.
The model names genes by KEGG entries, such as taa:NMY3_02481. These are probably homologs, not this organism's own genes.

- Carbamate + ATP <-> Carbamoylphosphate + ADP in the cytosol. ATP:carbamate phosphotransferase (EC 2.7.2.2), encoded by ibu:IB211_03344c or ibu:IB211_02860c or ibu:IB211_01842c or taa:NMY3_02481 or ibu:IB211_01841c or haxi:HAALTHF_04080n.
- Hydroxylamine + NADH + 2 H+ -> H2O + NAD + NH3 in the cytosol. Hydroxylamine Reductase (Nadh) (EC 1.7.1.10, 1.7.99.1), encoded by cpro:CPRO_12320 or mew:MSWAN_2151 or cpy:Cphy_2846.
- N2 + 16 H2O + 16 ATP + 8 Reducedferredoxin <-> 16 ADP + 16 Phosphate + 2 NH3 + 6 H+ + 8 Oxidizedferredoxin + H2 in the cytosol. reduced ferredoxin:dinitrogen oxidoreductase (ATP-hydrolysing) (EC 1.18.6.1), encoded by fpla:A4U99_06700 or mthr:MSTHT_0087 or rva:Rvan_3558 or gpi:GPICK_01200.
- Ethylnitronate + O2 + H+ + FMNH2 <-> H2O + FMN + Acetaldehyde + Nitrite in the cytosol. ethylnitronate:oxygen 2-oxidoreductase (nitrite-forming) (EC 1.13.12.16), encoded by abut:Ami103574_14870.
- Nitrite + 3 NADH + 4 H+ -> NH4OH + H2O + 3 NAD in the cytosol. ammonium-hydroxide:NADP+ oxidoreductase (EC 1.7.1.4), encoded by dal:Dalk_2354.

Subsystem: Nitrogen metabolism